Organism: Veronia nyctiphanis. Proteins placed by automatic annotation (unreviewed entries).

Member: dTDP-4-dehydrorhamnose reductase (EC 1.1.1.133). Genes: rfbD (CS022_00040, A0A4Q0YTR7)
  dTDP-beta-L-rhamnose + NADP(+) = dTDP-4-dehydro-beta-L-rhamnose + NADPH + H(+) [RHEA:21796]
Member: UDP-N-acetylglucosamine--undecaprenyl-phosphate N-acetylglucosaminephosphotransferase (EC 2.7.8.33). Genes: wecA (CS022_00130, A0A4Q0YZV0)
  di-trans,octa-cis-undecaprenyl phosphate + UDP-N-acetyl-alpha-D-glucosamine = N-acetyl-alpha-D-glucosaminyl-di-trans,octa-cis-undecaprenyl diphosphate + UMP [RHEA:28090]

Pathway: LPS O-antigen biosynthesis (bacterial outer membrane biogenesis) in Veronia nyctiphanis.
